Organism: Penicillium nordicum. Proteins placed by automatic annotation (unreviewed entries).

Sub-pathway: sulfite from sulfate
Step 1 of 3: sulfate adenylyltransferase (EC 2.7.7.4); adenylyl-sulfate kinase (EC 2.7.1.25). Genes: MET3 (ACN38_g6523, A0A0M8P368)
  sulfate + ATP + H(+) = adenosine 5'-phosphosulfate + diphosphate [RHEA:18133]
  adenosine 5'-phosphosulfate + ATP = 3'-phosphoadenylyl sulfate + ADP + H(+) [RHEA:24152]
Step 2 of 3: adenylyl-sulfate kinase (EC 2.7.1.25). Genes: ask1 (ACN38_g2937, A0A0M8PDW4)
  adenosine 5'-phosphosulfate + ATP = 3'-phosphoadenylyl sulfate + ADP + H(+) [RHEA:24152]

Pathway: hydrogen sulfide biosynthesis (sulfur metabolism) in Penicillium nordicum.
